Organism: Digitaria exilis
Source: MapMan bin assignment (PLAZA 5.0)

Genes assigned to this bin (2):
- Dexi9B01G0019640
- Dexi9A01G0019940

MapMan bin: Cell cycle organisation > mitosis and meiosis > meiotic recombination > meiotic double strand break processing > MRE11-RAD50-NBS1 (MRN) complex > component NBS1
Identifier: 13.3.5.3.1.3
Parent bin: Cell cycle organisation > mitosis and meiosis > meiotic recombination > meiotic double strand break processing > MRE11-RAD50-NBS1 (MRN) complex
